# Acylcarnitine 9-(5-butyl-3-methylfuran-2-yl)nonanoylcarnitine (SMP0123528, PW124984)

Organism: Homo sapiens
Category: Metabolite Pathway / Metabolic

## Description
9-(5-butyl-3-methylfuran-2-yl)nonanoylcarnitine is an acylcarnitine. The general role of acylcarnitines is to transport acyl-groups, organic acids and fatty acids, from the cytoplasm into the mitochondria so that they can be broken down to produce energy. As part of this process, 9-(5-butyl-3-methylfuran-2-yl)nonanoic acid is first transported into the cell via the long-chain fatty acid transport protein 1 (FATP1). Once inside the cell it undergoes a reaction to form an acyl-CoA derivative called 9-(5-butyl-3-methylfuran-2-yl)nonanoyl-CoA. This reaction is facilitated by the long-chain fatty-acid CoA ligase 1 protein, which adds a CoA moiety to appropriate acyl groups. Many acyl-CoA groups will then further react with other zwitterionic compounds such as carnitine (to form acylcarnitines) and amino acids (to form acyl amides). The carnitine needed to form acylcarnitines inside the cell is transported into the cell by the organic cation/carnitine transporter 2. In forming an acylcarnitine derivative, 9-(5-butyl-3-methylfuran-2-yl)nonanoyl-CoA reacts with L-carnitine to form 9-(5-butyl-3-methylfuran-2-yl)nonanoylcarnitine. This reaction is catalyzed by carnitine O-palmitoyltransferase. This enzyme resides in the mitochondrial outer membrane. While this reaction takes place, the 9-(5-butyl-3-methylfuran-2-yl)nonanoylcarnitine is moved into the mitochondrial intermembrane space. Following the reaction, the newly synthesized acylcarnitine is transported into the mitochondrial matrix by a mitochondrial carnitine/acylcarnitine carrier protein found in the mitochondrial inner membrane. Once in the matrix, 9-(5-butyl-3-methylfuran-2-yl)nonanoylcarnitine can react with the carnitine O-palmitoyltransferase 2 enzyme found in the mitochondrial inner membrane to once again form 9-(5-butyl-3-methylfuran-2-yl)nonanoyl-CoA and L-carnitine. 9-(5-butyl-3-methylfuran-2-yl)nonanoyl-CoA then enters into the mitochondrial beta-oxidation pathway to form aceytl-CoA. Acetyl-CoA can go on to enter the TCA cycle, or it can react with L-carnitine to form L-acetylcarnitine in a reaction catalyzed by Carnitine O-acetyltransferase. This reaction can occur in both directions, and L-acetylcarnitine and CoA can react to form acetyl-CoA and L-carnitine in certain circumstances. Finally, acetyl-CoA in the cytosol can be catalyzed by acetyl-CoA carboxylase 1 to form malonyl-CoA, which inhibits the action of carnitine O-palmitoyltransferase 1, thereby preventing 9-(5-butyl-3-methylfuran-2-yl)nonanoylcarnitine from forming and thereby preventing it from being transported into the mitochondria.

## Proteins
Carnitine O-palmitoyltransferase 1, liver isoform (CPT1A, P50416); Long-chain fatty acid transport protein 1 (SLC27A1, Q6PCB7); Mitochondrial carnitine/acylcarnitine carrier protein (SLC25A20, O43772); Long-chain-fatty-acid--CoA ligase 1 (ACSL1, P33121); Acetyl-CoA carboxylase 1 (ACACA, Q13085); Malonyl-CoA decarboxylase, mitochondrial (MLYCD, O95822); Carnitine O-palmitoyltransferase 2, mitochondrial (CPT2, P23786); Carnitine O-acetyltransferase (CRAT, P43155); Transporter

## Genes in the diagram
SLC22A5

## Compounds and other labels in the diagram
9-(5-butyl-3-methylfuran-2-yl)nonanoic acid; Acetyl-CoA; Adenosine monophosphate; Adenosine triphosphate; Biotin; Carbon dioxide; Coenzyme A; Fatty Acids; L-Acetylcarnitine; L-Carnitine; Magnesium; Malonyl-CoA; Manganese; Pyrophosphate

## Reactions among these elements
1. Malonyl-CoA => Acetyl-CoA + Carbon dioxide; catalysed by Malonyl-CoA decarboxylase, mitochondrial (MLYCD)
2. Acetyl-CoA + L-Carnitine <=> L-Acetylcarnitine + Coenzyme A; catalysed by Carnitine O-acetyltransferase (CRAT)
3. L-Acetylcarnitine + L-Carnitine => Acetyl-CoA + Coenzyme A; catalysed by Carnitine O-acetyltransferase (CRAT)
4. Acetyl-CoA => Malonyl-CoA; catalysed by Acetyl-CoA carboxylase 1 (ACACA)

## References
PMID 1607358, PMID 8584017, PMID 14702039, PMID 12189492, PMID 7892212